Steroid degradation - Moritella viscosa
KEGG pathway mvs00984
Organism: Moritella viscosa (Prokaryotes > Bacteria > other Gammaproteobacteria > Moritella)
Projected from a reference pathway through KEGG orthologs, so not all of it need apply to this organism.
Class: Metabolism > Xenobiotics biodegradation and metabolism

[Reactions]
- Cholesterol => Cholest-4-en-3-one. Cholesterol + Oxygen <=> Cholest-4-en-3-one + Hydrogen peroxide (R01459, EC 1.1.3.6). Catalysed by cholesterol oxidase: MVIS_1634.
- 3-[(3aS,4S,5R,7aS)-5-Hydroxy-7a-methyl-1-oxooctahydro-1H-inden-4-yl]-3-oxopropanoyl-CoA => Acetyl-CoA + (3aS,4S,5R,7aS)-5-Hydroxy-7a-methyl-1-oxooctahydro-1H-indene-4-carboxyl-CoA. 3-[(3aS,4S,5R,7aS)-5-Hydroxy-7a-methyl-1-oxooctahydro-1H-inden-4-yl]-3-oxopropanoyl-CoA + CoA <=> (3aS,4S,5R,7aS)-5-Hydroxy-7a-methyl-1-oxooctahydro-1H-indene-4-carboxyl-CoA + Acetyl-CoA (R13479, EC 2.3.1.16). Catalysed by acetyl-CoA acyltransferase: fadI (MVIS_1387), fadA (MVIS_4407).
- 9-Carboxy-6-methyl-3,7-dioxononanoyl-CoA => Acetyl-CoA + 7-Carboxy-4-methyl-5-oxoheptanoyl-CoA. 9-Carboxy-6-methyl-3,7-dioxononanoyl-CoA + CoA <=> 7-Carboxy-4-methyl-5-oxoheptanoyl-CoA + Acetyl-CoA (R13483, EC 2.3.1.16). Catalysed by acetyl-CoA acyltransferase: fadI, fadA.
- 3,24-Dioxocholest-4-en-26-oyl-CoA => Propanoyl-CoA + 3-Oxochol-4-en-24-oyl-CoA. 3,24-Dioxocholest-4-en-26-oyl-CoA + CoA <=> 3-Oxochol-4-en-24-oyl-CoA + Propanoyl-CoA (R13467, EC 2.3.1.16). Catalysed by acetyl-CoA acyltransferase: fadI, fadA.
- 3,22-Dioxochol-4-en-24-oyl-CoA => Acetyl-CoA + 3-Oxopregnene-20-carboxyl-CoA. 3,22-Dioxochol-4-en-24-oyl-CoA + CoA <=> 3-Oxopregnene-20-carboxyl-CoA + Acetyl-CoA (R13471, EC 2.3.1.16). Catalysed by acetyl-CoA acyltransferase: fadI, fadA.
